Organism: Homo sapiens

Components:
PCK1 (Phosphoenolpyruvate carboxykinase, cytosolic [GTP], UniProt P35558)
SPATA1 (Spermatogenesis-associated protein 1, UniProt Q5VX52)
ZNF501 (Zinc finger protein 501, UniProt Q96CX3)
MYEOV (Myeloma-overexpressed gene protein, UniProt Q96EZ4)
CIB3 (Calcium and integrin-binding family member 3, UniProt Q96Q77)
ZMYM5 (Zinc finger MYM-type protein 5, UniProt Q9UJ78)

hu.MAP: huMAP3_05664.1
Evidence: machine learning method evidence used in automatic assertion (ECO:0008004)

Complex: Predicted complex CIB3-MYEOV-PCK1-SPATA1 and others
Complex Portal accession: CPX-14811